Organism: Desulfarculus baarsii DSM 2075, genome GCF_000143965.1 (Thermodesulfobacteriota); 6 of 12 orthologous groups of one pathway present.

- RlmE, 23S rRNA U2552 (ribose-2'-O)-methylase RlmE/FtsJ (COG0293; EC 2.1.1.166): DEBA_RS16190 (WP_013260029.1, 207 aa)
  uridine(2552) in 23S rRNA + S-adenosyl-L-methionine = 2'-O-methyluridine(2552) in 23S rRNA + S-adenosyl-L-homocysteine + H(+)
- RlmH, 23S rRNA pseudoU1915 N3-methylase RlmH (COG1576; EC 2.1.1.177): DEBA_RS06800 (WP_013258182.1, 158 aa)
  pseudouridine(1915) in 23S rRNA + S-adenosyl-L-methionine = N(3)-methylpseudouridine(1915) in 23S rRNA + S-adenosyl-L-homocysteine + H(+)
- RlmL, 23S rRNA G2445 N2-methylase RlmL (COG0116; EC 2.1.1.173): DEBA_RS09855 (WP_013258778.1, 395 aa)
  guanosine(2445) in 23S rRNA + S-adenosyl-L-methionine = N(2)-methylguanosine(2445) in 23S rRNA + S-adenosyl-L-homocysteine + H(+)
- RlmN, 23S rRNA A2503 and tRNA A37 adenine C2-methylase RlmN (COG0820; EC 2.1.1.192): DEBA_RS02490 (WP_043814992.1, 362 aa)
  (1) adenosine(2503) in 23S rRNA + 2 reduced [2Fe-2S]-[ferredoxin] + 2 S-adenosyl-L-methionine = 2-methyladenosine(2503) in 23S rRNA + 5'-deoxyadenosine + L-methionine + 2 oxidized [2Fe-2S]-[ferredoxin] + S-adenosyl-L-homocysteine. (2) adenosine(37) in tRNA + 2 reduced [2Fe-2S]-[ferredoxin] + 2 S-adenosyl-L-methionine = 2-methyladenosine(37) in tRNA + 5'-deoxyadenosine + L-methionine + 2 oxidized [2Fe-2S]-[ferredoxin] + S-adenosyl-L-homocysteine
- RluA, 23S rRNA- or tRNA-specific pseudouridine synthase RluA (COG0564; EC 5.4.99.28;EC 5.4.99.29): DEBA_RS03670 (WP_013257559.1, 317 aa)
  uridine(32) in tRNA = pseudouridine(32) in tRNA; uridine(746) in 23S rRNA = pseudouridine(746) in 23S rRNA
- YhaM, 23S rRNA maturation 3'-5' exoribonuclease YhaM (COG3481): DEBA_RS01145 (WP_013257064.1, 345 aa)
Not found in this genome: RlmF (COG3129), RlmJ (COG2961), RlmK (COG1092), RlmM (COG2933), RlhA (COG0826), MrnC (COG1939)

Pathway or system: 23S rRNA modification.
